DIBOA-glucoside biosynthesis

Organism: Zea mays Oh7B
Source: MaizeGDB_E2P2_Oh7B E2P2 pathway table (computationally predicted pathway/genome database)

Reaction steps:
1. (1S,2R)-1-C-(indol-3-yl)glycerol 3-phosphate => indole + D-glyceraldehyde 3-phosphate (EC 4.1.2.8; RXN0-2381)
   enzyme: indole-3-glycerol-phosphate lyase, encoded by Zm00038ab062610, Zm00038ab062620, Zm00038ab062630, Zm00038ab062660, Zm00038ab062670, Zm00038ab062690, Zm00038ab168520, Zm00038ab277240, Zm00038ab308340
2. indole + dioxygen + a reduced [NADPH-hemoprotein reductase] => indolin-2-one + an oxidized [NADPH-hemoprotein reductase] + H2O (EC 1.14.14.153; RXN-6681)
   no enzyme is linked to this step in the database
3. indolin-2-one + dioxygen + a reduced [NADPH-hemoprotein reductase] => 3-hydroxyindolin-2-one + an oxidized [NADPH-hemoprotein reductase] + H2O (EC 1.14.14.157; RXN-6682)
   no enzyme is linked to this step in the database
4. 3-hydroxyindolin-2-one + dioxygen + a reduced [NADPH-hemoprotein reductase] => HBOA + an oxidized [NADPH-hemoprotein reductase] + H2O (EC 1.14.14.109; RXN-6683)
   no enzyme is linked to this step in the database
5. HBOA + dioxygen + a reduced [NADPH-hemoprotein reductase] => DIBOA + an oxidized [NADPH-hemoprotein reductase] + H2O + H+ (EC 1.14.14.110; RXN-6684)
   no enzyme is linked to this step in the database
6. UDP-α-D-glucose + DIBOA => DIBOA-β-D-glucoside + UDP (EC 2.4.1.202; RXN-7021)
   enzyme: 2,4-dihydroxy-7-methoxy-2H-1,4-benzoxazin-3(4H)-one 2-D-glucosyltransferase, encoded by Zm00038ab034240, Zm00038ab064850, Zm00038ab078730, Zm00038ab097300, Zm00038ab099400, Zm00038ab168500, Zm00038ab310810, Zm00038ab310820, Zm00038ab310830, Zm00038ab310870, Zm00038ab310880, Zm00038ab310920

Genes (21): Zm00038ab062610, Zm00038ab062620, Zm00038ab062630, Zm00038ab062660, Zm00038ab062670, Zm00038ab062690, Zm00038ab168520, Zm00038ab277240, Zm00038ab308340, Zm00038ab034240, Zm00038ab064850, Zm00038ab078730, Zm00038ab097300, Zm00038ab099400, Zm00038ab168500, Zm00038ab310810, Zm00038ab310820, Zm00038ab310830, Zm00038ab310870, Zm00038ab310880, Zm00038ab310920

Identifier: PWY-6949
Synonyms: DIBOA biosynthesis; DIBOA-Glc biosynthesis
Pathway class: Phytoalexin Biosynthesis
Linked pathways: DIMBOA-glucoside biosynthesis
Expected taxonomic range: Magnoliopsida
Expected taxonomic range: Magnoliopsida
References: PMID 11556781, 10385992, 12620350, 9235894, 18192444, 19577780, 10804466, 12239364

Summary (from the reference record of this pathway):
General Background Benzoxazinoids were identified in the early 1960s as secondary metabolites of the grasses (including the major agricultural crops maize (Zea mays), wheat (Triticum aestivum), and rye (Secale cereale)) that function as natural pesticides and exhibit allelopathic properties [PMID 10804466]. Benzoxazinoids are synthesized in two subfamilies of the Poaceae and sporadically in single species of the dicots [PMID 19577780]. They play an important role in defense against pests such as insects, pathogenic fungi and bacteria. The most common benzoxazinoids are DIBOA and DIMBOA. Since the aglycone benzoxazinoids are autotoxic, they are stored in glucosylated forms that have reduced chemical reactivity [PMID 10804466]. The glucosides are stored in the vacuoles [PMID 12239364]. This allows the plants to store the toxic compounds in anticipation of pathogen attacks, prompting the suggestion to name these compounds "phytoanticipins". About This Pathway The synthesis of benzoxazinoids starts with the cleavage of indole-3-glycerol phosphate (an intermediate in tryptophan biosynthesis) to form indole. Indole is a volatile compound and can be used, in conjunction with several terpenoids, to form cocktails of volatile products that are used in parasitic defense [PMID 11556781]. However, indole can be directed to the pathway described here, where is it converted into benzoxazinoids by a series of cytochrome P450-dependent monooxygenases. In successive reactions catalyzed by Bx2, Bx3, Bx4 and Bx5 four oxygen atoms are introduced into the indole moiety, producing DIBOA, whichis glucosylated by the enzymes Bx8 and Bx9, forming DIBOA-β-D-glucoside. DIBOA is the main benzoxazinoid in barley. Some plants, like maize, continue by modifying DIBOA-β-D-glucoside into DIMBOA-β-D-glucoside. This is described in pathway DIMBOA-glucoside biosynthesis.
